1,4-dihydroxy-2-naphthoate biosynthesis in Modestobacter muralis

Class: Quinol/quinone metabolism. Proteins placed by automatic annotation (unreviewed entries).

Sub-pathway: 1,4-dihydroxy-2-naphthoate from chorismate
Step 2 of 7: 2-succinyl-5-enolpyruvyl-6-hydroxy-3-cyclohexene-1-carboxylic-acid synthase (EC 2.2.1.9). Genes: menD (GCU67_03460, A0A6P0EVA6)
  isochorismate + 2-oxoglutarate + H(+) = 5-enolpyruvoyl-6-hydroxy-2-succinyl-cyclohex-3-ene-1-carboxylate + CO2 [RHEA:25593]
Step 4 of 7: o-succinylbenzoate synthase (EC 4.2.1.113). Genes: menC (GCU67_03465, A0A6P0H5M1)
  (1R,6R)-6-hydroxy-2-succinyl-cyclohexa-2,4-diene-1-carboxylate = 2-succinylbenzoate + H2O [RHEA:10196]
Step 6 of 7: 1,4-dihydroxy-2-naphthoyl-CoA synthase (EC 4.1.3.36). Genes: menB (GCU67_19945, A0A6P0HCL0)
  2-succinylbenzoyl-CoA + H(+) = 1,4-dihydroxy-2-naphthoyl-CoA + H2O [RHEA:26562]
